A KEGG organism pathway
Organism: Nocardioides aromaticivorans (Prokaryotes > Bacteria > Actinomycetota > Nocardioides)
Projected from a reference pathway through KEGG orthologs, so not all of it need apply to this organism.

Reaction sequence 1 (genes listed for only part of it):
1. Pyruvate => (R)-2-Methylmalate. Reaction R07399. No gene is listed for this step.
2. (R)-2-Methylmalate <=> 2-Methylmaleate. (R)-2-Methylmalate <=> 2-Methylmaleate + H2O (R03896, EC 4.2.1.35). Catalysed by 3-isopropylmalate/(R)-2-methylmalate dehydratase large subunit: leuC (CFH99_17295); 3-isopropylmalate/(R)-2-methylmalate dehydratase small subunit: leuD (CFH99_17290).
3. 2-Methylmaleate <=> D-erythro-3-Methylmalate. 2-Methylmaleate + H2O <=> D-erythro-3-Methylmalate (R03898, EC 4.2.1.35). Catalysed by 3-isopropylmalate/(R)-2-methylmalate dehydratase large subunit: leuC; 3-isopropylmalate/(R)-2-methylmalate dehydratase small subunit: leuD.
4. D-erythro-3-Methylmalate <=> 2-Oxobutanoate. 2-Oxobutanoate + CO2 + NADH + H+ <=> D-erythro-3-Methylmalate + NAD+ (R00994, EC 1.1.1.85). Catalysed by 3-isopropylmalate dehydrogenase: CFH99_17545.

Further reactions:
- Pyruvate => (S)-2-Acetolactate. (S)-2-Acetolactate + CO2 <=> 2 Pyruvate (R00226, EC 2.2.1.6). Catalysed by acetolactate synthase I/II/III large subunit: CFH99_17715; acetolactate synthase I/III small subunit: CFH99_17710.
- Propanoyl-CoA + Glyoxylate <=> L-erythro-3-Methylmalyl-CoA (R00934, EC 4.1.3.24). Catalysed by malyl-CoA/(S)-citramalyl-CoA lyase: CFH99_21490.
- L-erythro-3-Methylmalyl-CoA <=> 2-Methylfumaryl-CoA. L-erythro-3-Methylmalyl-CoA <=> 2-Methylfumaryl-CoA + H2O (R05076, EC 4.2.1.148). Catalysed by 2-methylfumaryl-CoA hydratase: CFH99_08310.
- Itaconate <=> Itaconyl-CoA. ATP + Itaconate + CoA <=> ADP + Orthophosphate + Itaconyl-CoA (R02404, EC 6.2.1.5). Catalysed by succinyl-CoA synthetase alpha subunit: CFH99_19090; succinyl-CoA synthetase beta subunit: CFH99_19095.
- (3S)-Citramalyl-CoA <=> Pyruvate. (3S)-Citramalyl-CoA <=> Acetyl-CoA + Pyruvate (R00237, EC 4.1.3.25). Catalysed by malyl-CoA/(S)-citramalyl-CoA lyase: CFH99_21490.

The pathway described above: C5-Branched dibasic acid metabolism - Nocardioides aromaticivorans
KEGG pathway naro00660
Class: Metabolism > Carbohydrate metabolism
